Acute myeloid leukemia - Balaenoptera musculus (blue whale)
KEGG pathway bmus05221
Organism: Balaenoptera musculus (blue whale) (Eukaryotes > Animals > Mammals > Artiodactyla)
Genes are placed on KEGG's reference pathway by orthology. The organism may not use every step.
Class: Human Diseases > Cancer: specific types

## Interactions and regulation (reference wiring, genes placed by orthology)
  KIT activates PIK3CD group (PIK3CD, PIK3CA, PIK3CB, PIK3R1, PIK3R2, 118901944 [PIK3R1_2_3]), GRB2 and STAT3/STAT5B/118887530 [STAT5A].
  GRB2 activates SOS2/SOS1.
  SOS2/SOS1 activates HRAS group (HRAS, KRAS, NRAS, 118892044 [HRAS]).
  HRAS group activates PIK3CD group and BRAF/RAF1/ARAF.
  PIK3CD group is linked to AKT2/AKT1/AKT3 via Phosphatidylinositol-3,4,5-trisphosphate.
  AKT2/AKT1/AKT3 activates CHUK/IKBKB/IKBKG and MTOR by phosphorylation.
  AKT2/AKT1/AKT3 inhibits BAD by phosphorylation.
  CHUK/IKBKB/IKBKG acts indirectly on NFKB1/RELA.
  MTOR activates RPS6KB1/RPS6KB2.
  MTOR inhibits EIF4EBP1.
  BRAF/RAF1/ARAF activates MAP2K1/MAP2K2 by phosphorylation.
  MAP2K1/MAP2K2 activates MAPK3/MAPK1 by phosphorylation.
  STAT3/STAT5B/118887530 [STAT5A] induces expression of PIM1 and PIM2.
  FLT3 activates PIK3CD group, GRB2 and STAT3/STAT5B/118887530 [STAT5A].
  FLT3 inhibits CEBPA and SPI1.
  SPI1 has lost its interaction with CD14, ITGAM and FCGR1A.
  CEBPA has lost its interaction with PER2.
  NRAS activates PIK3CD group and BRAF/RAF1/ARAF.
  KRAS activates PIK3CD group and BRAF/RAF1/ARAF.
  RUNX1 has lost its interaction with CSF1R, MPO, CSF2 and 118892530 [IL3].
  RUNX1/RUNX1T1 inhibits CEBPA and SPI1.
  RUNX1/RUNX1T1 induces expression of JUP.
  JUP induces expression of CCND1, MYC and PPARD.
  JUP binds TCF7 group (TCF7, TCF7L1, TCF7L2, LEF1, 118888134 [TCF7L2]).
  SPI1 has lost its interaction with CSF1R.
  RARA/PML induces expression of CCNA1/CCNA2, JUP, RARA/ZBTB16 and MYC.
  RARA/PML inhibits SPI1.
  RARA/PML represses expression of CEBPE and BCL2A1.
  RARA/ZBTB16 induces expression of CCNA1/CCNA2 and JUP.
  RARA/ZBTB16 represses expression of DUSP6.

## Genes
  PIK3CD (118892181): phosphatidylinositol 4,5-bisphosphate 3-kinase catalytic subunit delta isoform isoform X1 [K00922; EC 2.7.1.153]
  PIK3CA (118894592): LOW QUALITY PROTEIN: phosphatidylinositol 4,5-bisphosphate 3-kinase catalytic subunit alpha isoform [K00922; EC 2.7.1.153]
  PIK3CB (118894671): phosphatidylinositol 4,5-bisphosphate 3-kinase catalytic subunit beta isoform isoform X1 [K00922; EC 2.7.1.153]
  BAD (118899830): bcl2-associated agonist of cell death [K02158]
  BCL2A1 (118890783): hematopoietic Bcl-2-related protein A1 [K02162]
  NFKB1 (118895446): LOW QUALITY PROTEIN: nuclear factor NF-kappa-B p105 subunit [K02580]
  TCF7 (118892102): transcription factor 7 isoform X1 [K02620]
  PER2 (118898194): period circadian protein homolog 2 isoform X1 [K02633]
  PIK3R1 (118891709): phosphatidylinositol 3-kinase regulatory subunit alpha isoform X1 [K02649]
  PIK3R2 (118892996): phosphatidylinositol 3-kinase regulatory subunit beta isoform X1 [K02649]
  118901944: phosphatidylinositol 3-kinase regulatory subunit gamma [K02649]
  118892044: GTPase HRas-like [K02833]
  HRAS (118899209): GTPase HRas isoform X1 [K02833]
  SOS2 (118889611): son of sevenless homolog 2 isoform X1 [K03099]
  SOS1 (118906231): son of sevenless homolog 1 isoform X1 [K03099]
  GRB2 (118886410): growth factor receptor-bound protein 2 [K04364]
  BRAF (118900685): serine/threonine-protein kinase B-raf isoform X1 [K04365; EC 2.7.11.1]
  RAF1 (118904127): RAF proto-oncogene serine/threonine-protein kinase isoform X1 [K04366; EC 2.7.11.1]
  MAP2K1 (118891063): dual specificity mitogen-activated protein kinase kinase 1 [K04368; EC 2.7.12.2]
  MAP2K2 (118892655): dual specificity mitogen-activated protein kinase kinase 2 isoform X1 [K04369; EC 2.7.12.2]
  MAPK3 (118880663): mitogen-activated protein kinase 3 isoform X1 [K04371; EC 2.7.11.24]
  MAPK1 (118906690): mitogen-activated protein kinase 1 [K04371; EC 2.7.11.24]
  MYC (118883580): myc proto-oncogene protein isoform X1 [K04377]
  CD14 (118892438): monocyte differentiation antigen CD14 [K04391]
  AKT2 (118884787): RAC-beta serine/threonine-protein kinase isoform X1 [K04456; EC 2.7.11.1]
  AKT1 (118890216): RAC-alpha serine/threonine-protein kinase isoform X1 [K04456; EC 2.7.11.1]
  AKT3 (118900614): RAC-gamma serine/threonine-protein kinase isoform X1 [K04456; EC 2.7.11.1]
  CHUK (118883002): inhibitor of nuclear factor kappa-B kinase subunit alpha isoform X1 [K04467; EC 2.7.11.10]
  TCF7L1 (118905868): transcription factor 7-like 1 [K04490]
  TCF7L2 (118882500): LOW QUALITY PROTEIN: transcription factor 7-like 2 [K04491]
  118888134: LOW QUALITY PROTEIN: transcription factor 7-like 2 [K04491]
  LEF1 (118896149): lymphoid enhancer-binding factor 1 isoform X1 [K04492]
  CCND1 (118898958): G1/S-specific cyclin-D1 [K04503]
  PPARD (118903437): peroxisome proliferator-activated receptor delta [K04504]
  RPS6KB1 (118886231): ribosomal protein S6 kinase beta-1 isoform X1 [K04688; EC 2.7.11.1]
  RPS6KB2 (118898758): ribosomal protein S6 kinase beta-2 isoform X1 [K04688; EC 2.7.11.1]
  STAT3 (118887532): signal transducer and activator of transcription 3 isoform X1 [K04692]
  PIM1 (118904151): serine/threonine-protein kinase pim-1 [K04702; EC 2.7.11.1]
  RELA (118899660): transcription factor p65 isoform X1 [K04735]
  118892530: interleukin 3 [K04736]
  CSF1R (118891756): LOW QUALITY PROTEIN: macrophage colony-stimulating factor 1 receptor [K05090; EC 2.7.10.1]
  KIT (118895794): mast/stem cell growth factor receptor Kit isoform X1 [K05091; EC 2.7.10.1]
  FLT3 (118884201): receptor-type tyrosine-protein kinase FLT3 isoform X1 [K05092; EC 2.7.10.1]
  CSF2 (118892884): granulocyte-macrophage colony-stimulating factor [K05427]
  ITGAM (118880876): integrin alpha-M [K06461]
  FCGR1A (118900812): high affinity immunoglobulin gamma Fc receptor I [K06498]
  CCNA1 (118884235): LOW QUALITY PROTEIN: cyclin-A1 [K06627]
  CCNA2 (118895372): cyclin-A2 [K06627]
  MTOR (118889583): LOW QUALITY PROTEIN: serine/threonine-protein kinase mTOR [K07203; EC 2.7.11.1]
  EIF4EBP1 (118887997): eukaryotic translation initiation factor 4E-binding protein 1 [K07205]
  IKBKB (118887797): inhibitor of nuclear factor kappa-B kinase subunit beta isoform X1 [K07209; EC 2.7.11.10]
  IKBKG (118889045): NF-kappa-B essential modulator isoform X1 [K07210]
  KRAS (118901791): GTPase KRas isoform X1 [K07827]
  NRAS (118893681): GTPase NRas [K07828]
  RUNX1 (118894572): runt-related transcription factor 1 [K08367]
  RARA (118886880): retinoic acid receptor alpha [K08527]
  PIM2 (118888131): serine/threonine-protein kinase pim-2 isoform X1 [K08806; EC 2.7.11.1]
  ARAF (118888277): serine/threonine-protein kinase A-Raf [K08845; EC 2.7.11.1]
  CEBPA (118885699): CCAAT/enhancer binding protein (C/EBP), alpha [K09055]
  SPI1 (118899770): transcription factor PU.1 [K09438]
  CEBPE (118891013): CCAAT/enhancer binding protein (C/EBP), epsilon [K10051]
  RUNX1T1 (118883555): LOW QUALITY PROTEIN: protein CBFA2T1 [K10053]
  PML (118890744): LOW QUALITY PROTEIN: protein PML [K10054; EC 2.3.2.-]
  ZBTB16 (118898858): zinc finger and BTB domain-containing protein 16 isoform X1 [K10055]
  JUP (118886288): junction plakoglobin isoform X1 [K10056]
  MPO (118886850): myeloperoxidase [K10789; EC 1.11.2.2]
  118887530: signal transducer and activator of transcription 5A [K11223]
  STAT5B (118887531): signal transducer and activator of transcription 5B [K11224]
  DUSP6 (118902582): dual specificity protein phosphatase 6 isoform X1 [K21946; EC 3.1.3.16, 3.1.3.48]
